EMBL GEMs Arcobacter anaerophilus IR 1: Inorganic Ion Transport and Metabolism
Organism: Arcobacter anaerophilus IR 1
26 reactions and 18 genes.
The model file names no subsystems; reactions are grouped by the subsystem or pathway that their identifiers have in BiGG, VMH, KEGG or MetaCyc, so a group may be only a fragment of its pathway.

reaction | equation | compartment | EC | gene rule | PMID
ASR: Arsenate reductase | Arsenate + 2 Reduced glutathione -> Arsenite + Oxidized glutathione + H2O | cytosol | 1.20.4.1 | WP_044418457.1 | -
CAt6pp: Calcium / sodium antiporter (1:1) | Calcium [cytosol] + Sodium [periplasm] <-> Sodium [cytosol] + Calcium [periplasm] | several | - | WP_044418242.1 | -
CLt3_2pp: Chloride transport out via proton antiport (2:1) (periplasm) | H+ [cytosol] + 2 Chloride [periplasm] -> 2 Chloride [cytosol] + H+ [periplasm] | several | - | - | -
COBALT2t3pp: Cobalt (Co+2) transport out via proton antiport (periplasm) | Co2+ [cytosol] + H+ [periplasm] -> H+ [cytosol] + Co2+ [periplasm] | several | - | WP_044418301.1 | -
CU2tpp: Copper transport in via permease (no H+) | Cu2+ [periplasm] -> Cu2+ [cytosol] | several | - | - | -
FE3abcpp: Iron (III) transport via ABC system (periplasm to cytoplasm) | ATP [cytosol] + H2O [cytosol] + Fe3+ [periplasm] -> ADP [cytosol] + Fe3+ [cytosol] + H+ [cytosol] + Phosphate [cytosol] | several | 3.6.3.30 | WP_044417113.1 and WP_044417115.1 and WP_052502636.1 | -
FEENTERabcpp: Fe-enterobactin transport via ABC system (periplasm) | ATP [cytosol] + H2O [cytosol] + Fe-enterobactin [periplasm] -> ADP [cytosol] + Fe-enterobactin [cytosol] + H+ [cytosol] + Phosphate [cytosol] | several | 3.6.3.34 | - | -
FEENTERR3: Fe-enterobactin reduction (Fe(III)-unloading) | 2 Fe-enterobactin + Reduced riboflavin -> 2 Enterochelin + 2 Fe2+ + 2 H+ + Riboflavin | cytosol | - | - | -
FE2t3pp: Iron (Fe+2) transport out via proton antiport (periplasm) | Fe2+ [cytosol] + H+ [periplasm] -> H+ [cytosol] + Fe2+ [periplasm] | several | - | WP_044418301.1 | -
FE2abcpp: Iron (II) transport via ABC system (periplasm) | ATP [cytosol] + H2O [cytosol] + Fe2+ [periplasm] -> ADP [cytosol] + Fe2+ [cytosol] + H+ [cytosol] + Phosphate [cytosol] | several | - | WP_044415202.1 or WP_044417628.1 | -
FEENTERtex: Enterochelin transport (secretion periplasm) | Enterochelin [periplasm] + H+ [periplasm] -> H+ [cytosol] + Enterochelin [extracellular space] | several | - | WP_084593241.1 | -
MN2t3pp: Manganese (Mn+2) transport out via proton antiport (periplasm) | Mn2+ [cytosol] + H+ [periplasm] -> H+ [cytosol] + Mn2+ [periplasm] | several | - | WP_044418301.1 | -
NAt3_2pp: Sodium proton antiporter (H:NA is 2) (periplasm) | Sodium [cytosol] + 2 H+ [periplasm] -> 2 H+ [cytosol] + Sodium [periplasm] | several | - | WP_044417094.1 | -
NAt3pp: Sodium transport out via proton antiport (cytoplasm to periplasm) | Sodium [cytosol] + H+ [periplasm] -> H+ [cytosol] + Sodium [periplasm] | several | - | WP_084593316.1 | -
NH4tpp: Ammonia reversible transport (periplasm) | Ammonium [periplasm] <-> Ammonium [cytosol] | several | - | none (spontaneous) | -
NI2t3pp: Nickle (Ni+2) transport out via proton antiport (periplasm) | Nickel [cytosol] + H+ [periplasm] -> H+ [cytosol] + Nickel [periplasm] | several | - | WP_044418301.1 | -
SALCHS4FEabcpp: Salmochelin S4 Fe III transport via ABC system periplasm | ATP [cytosol] + H2O [cytosol] + Salmochelin-S4-Fe-III [periplasm] -> ADP [cytosol] + H+ [cytosol] + Phosphate [cytosol] + Salmochelin-S4-Fe-III [cytosol] | several | - | - | -
SALCHS4FER3: Salmochelin S4 Fe III reduction Fe III unloading | Reduced riboflavin + 2 Salmochelin-S4-Fe-III -> 2 Fe2+ + 2 H+ + Riboflavin + 2 Salmochelin-S4 | cytosol | - | - | -
SALCHS4tex: Salmochelin S4 transport secretion periplasm | H+ [periplasm] + Salmochelin-S4 [periplasm] -> H+ [cytosol] + Salmochelin-S4 [extracellular space] | several | - | - | -
SO4t2pp: Sulfate transport in via proton symport (periplasm to cytoplasm) | H+ [periplasm] + Sulfate [periplasm] -> H+ [cytosol] + Sulfate [cytosol] | several | - | WP_044418960.1 | -
CD2t3pp: Cadmium (Cd+2) transport out via proton antiport (periplasm) | Cadmium [cytosol] + H+ [periplasm] -> H+ [cytosol] + Cadmium [periplasm] | several | - | WP_044418301.1 | -
CD2tpp: Cadmium (+2) transport in via permease (no H+) | Cadmium [periplasm] -> Cadmium [cytosol] | several | - | - | -
Kt2pp: Potassium transport in via proton symport (periplasm) | H+ [periplasm] + Potassium [periplasm] -> H+ [cytosol] + Potassium [cytosol] | several | - | WP_044416073.1 | -
Kt3pp: Potassium transport out via proton antiport (periplasm) | Potassium [cytosol] + H+ [periplasm] -> H+ [cytosol] + Potassium [periplasm] | several | - | WP_044416175.1 or WP_084593204.1 or WP_084593316.1 | -
ZN2t3pp: Zinc (Zn+2) transport out via proton antiport (periplasm) | Zinc [cytosol] + H+ [periplasm] -> H+ [cytosol] + Zinc [periplasm] | several | - | WP_044418301.1 | -
ZNabcpp: Zinc (Zn+2) transport via ABC system (periplasm) | ATP [cytosol] + H2O [cytosol] + Zinc [periplasm] -> ADP [cytosol] + H+ [cytosol] + Phosphate [cytosol] + Zinc [cytosol] | several | 3.6.3.5 | WP_044415814.1 and WP_044415915.1 and WP_044415917.1 | -